Organism: Clostridium cavendishii DSM 21758. Proteins placed by automatic annotation (unreviewed entries).

Sub-pathway: isopentenyl diphosphate from 1-deoxy-D-xylulose 5-phosphate
Step 1 of 6: 1-deoxy-D-xylulose-5-phosphate reductoisomerase (EC 1.1.1.267). Genes: dxr (SAMN02745163_03617, A0A1M6RLA6)
  2-C-methyl-D-erythritol 4-phosphate + NADP(+) = 1-deoxy-D-xylulose 5-phosphate + NADPH + H(+) [RHEA:13717]
Step 2 of 6: 2-C-methyl-D-erythritol 4-phosphate cytidylyltransferase (EC 2.7.7.60). Genes: ispD (SAMN02745163_04411, A0A1M6V2P6)
  2-C-methyl-D-erythritol 4-phosphate + CTP + H(+) = 4-CDP-2-C-methyl-D-erythritol + diphosphate [RHEA:13429]
Step 3 of 6: 4-(cytidine 5'-diphospho)-2-C-methyl-D-erythritol kinase (EC 2.7.1.148). Genes: ispE (SAMN02745163_04188, A0A1M6U6C3)
  4-CDP-2-C-methyl-D-erythritol + ATP = 4-CDP-2-C-methyl-D-erythritol 2-phosphate + ADP + H(+) [RHEA:18437]
Step 4 of 6: 2-C-methyl-D-erythritol 2,4-cyclodiphosphate synthase (EC 4.6.1.12). Genes: ispF (SAMN02745163_02478, A0A1M6LSR1)
  4-CDP-2-C-methyl-D-erythritol 2-phosphate = 2-C-methyl-D-erythritol 2,4-cyclic diphosphate + CMP [RHEA:23864]
Step 5 of 6: (E)-4-hydroxy-3-methylbut-2-enyl-diphosphate synthase (flavodoxin) (EC 1.17.7.3). Genes: ispG (SAMN02745163_03619, A0A1M6RLI7)
  (2E)-4-hydroxy-3-methylbut-2-enyl diphosphate + oxidized [flavodoxin] + H2O + 2 H(+) = 2-C-methyl-D-erythritol 2,4-cyclic diphosphate + reduced [flavodoxin] [RHEA:43604]
Step 6 of 6: 4-hydroxy-3-methylbut-2-enyl diphosphate reductase (EC 1.17.7.4). Genes: ispH (SAMN02745163_01155, A0A1M6FJD5)
  dimethylallyl diphosphate + 2 oxidized [2Fe-2S]-[ferredoxin] + H2O = (2E)-4-hydroxy-3-methylbut-2-enyl diphosphate + 2 reduced [2Fe-2S]-[ferredoxin] + 2 H(+) [RHEA:24825]
  isopentenyl diphosphate + 2 oxidized [2Fe-2S]-[ferredoxin] + H2O = (2E)-4-hydroxy-3-methylbut-2-enyl diphosphate + 2 reduced [2Fe-2S]-[ferredoxin] + 2 H(+) [RHEA:24488]

Pathway: isopentenyl diphosphate biosynthesis via DXP pathway (isoprenoid biosynthesis) in Clostridium cavendishii DSM 21758.
